Organism: Amycolatopsis pithecellobii. Proteins placed by automatic annotation (unreviewed entries).

Sub-pathway: L-ectoine from L-aspartate 4-semialdehyde
Step 1 of 3: diaminobutyrate--2-oxoglutarate transaminase (EC 2.6.1.76). Genes: ectB (GKO32_32445, A0A6N7ZA96)
  L-2,4-diaminobutanoate + 2-oxoglutarate = L-aspartate 4-semialdehyde + L-glutamate [RHEA:11160]
Step 2 of 3: diaminobutyrate acetyltransferase (EC 2.3.1.178). Genes: ectA (GKO32_32450, A0A6N7ZA93)
  L-2,4-diaminobutanoate + acetyl-CoA = (2S)-4-acetamido-2-aminobutanoate + CoA + H(+) [RHEA:16901]
Step 3 of 3: ectoine synthase (EC 4.2.1.108). Genes: ectC (GKO32_32440, A0A6N7ZA92)
  (2S)-4-acetamido-2-aminobutanoate = L-ectoine + H2O [RHEA:17281]

Pathway: ectoine biosynthesis (amine and polyamine biosynthesis) in Amycolatopsis pithecellobii.
